# Homologous recombination - Corynebacterium rhinophilum
KEGG pathway crhn03440
Organism: Corynebacterium rhinophilum (Prokaryotes > Bacteria > Actinomycetota > Corynebacterium)
Projected from a reference pathway through KEGG orthologs, so not all of it need apply to this organism.
Only part of this genome's gene assignments is listed here.
Class: Genetic Information Processing > Replication and repair

Genes
- ruvC (QP973_007180): crossover junction endodeoxyribonuclease RuvC [K01159; EC 3.1.21.10]
- dnaB (QP973_011910): replicative DNA helicase [K02314; EC 5.6.2.3]
- dnaG (QP973_009000): DNA primase [K02316; EC 2.7.7.101]
- polA (QP973_005855): DNA polymerase I [K02335; EC 2.7.7.7]
- dnaE (QP973_008200): DNA polymerase III subunit alpha [K02337; EC 2.7.7.7]
- dnaN (QP973_000010): DNA polymerase III subunit beta [K02338; EC 2.7.7.7]
- ruvB (QP973_007170): holliday junction DNA helicase RuvB [K03551; EC 5.6.2.4]
- recA (QP973_007565): recombination protein RecA [K03553]
- recX (QP973_007560): regulatory protein [K03565]
- recO (QP973_009060): DNA repair protein RecO (recombination protein O) [K03584]
- recF (QP973_000015): DNA replication and repair protein RecF [K03629]
- recN (QP973_006105): DNA repair protein RecN (Recombination protein N) [K03631]
- QP973_003455: ATP-dependent DNA helicase UvrD2 [K03657; EC 5.6.2.4]
